L-homocysteine biosynthesis in Microbacterium telephonicum

Class: Amino-acid biosynthesis. Proteins placed by automatic annotation (unreviewed entries).

Sub-pathway: L-homocysteine from S-adenosyl-L-homocysteine
Step 1 of 1: adenosylhomocysteinase (EC 3.13.2.1). Genes: ahcY (C7474_2335, A0A498C4N5)
  S-adenosyl-L-homocysteine + H2O = L-homocysteine + adenosine [RHEA:21708]
